Inorganic Ion Transport and Metabolism in Nocardia thailandica NBRC 100428
Subsystem of EMBL GEMs Nocardia thailandica NBRC 100428, a genome-scale metabolic model of Nocardia thailandica NBRC 100428. It holds 32 reactions and 22 genes.
The model file names no subsystems; reactions are grouped by the subsystem or pathway that their identifiers have in BiGG, VMH, KEGG or MetaCyc, so a group may be only a fragment of its pathway.

1. Copper (Cu+2) ABC transporter (periplasm), EC 3.6.3.4
   ATP [cytosol] + Cu2+ [cytosol] + H2O [cytosol] → ADP [cytosol] + H+ [cytosol] + Phosphate [cytosol] + Cu2+ [periplasm]
   Genes: WP_041561507.1

2. Glycosyl transferase
   Enterochelin + UDPglucose → H+ + UDP + Enterobactin monoglycosylated  (cytosol)
   Genes: WP_052313818.1

3. Glycosyl transferase
   UDPglucose + Enterobactin monoglycosylated → H+ + UDP + Salmochelin-S4  (cytosol)
   Genes: WP_052313818.1

4. FMNH2-dependent monooxygenase, EC 1.14.14.5
   Reduced FMN + Isethionic acid + O2 → FMN + Glycolaldehyde + H+ + H2O + Sulfite  (cytosol)
   Genes: WP_043650140.1

5. FMNH2-dependent monooxygenase (methanesulfonate), EC 1.14.14.5
   Reduced FMN + Methanesulfonate + O2 → Formaldehyde + FMN + H+ + H2O + Sulfite  (cytosol)
   Genes: WP_043650140.1

6. FMNH2-dependent monooxygenase (ethanesulfonate)
   Ethanesulfonate + Reduced FMN + O2 → Acetaldehyde + FMN + H+ + H2O + Sulfite  (cytosol)
   Genes: WP_043650140.1

7. FMNH2-dependent monooxygenase (butanesulfonate), EC 1.14.14.5
   Butanesulfonate + Reduced FMN + O2 → Butanal + FMN + H+ + H2O + Sulfite  (cytosol)
   Genes: WP_043650140.1

8. FMNH2-dependent monooxygenase (sulfoacetate)
   Reduced FMN + O2 + Sulfoacetate → FMN + Glyoxylate + H+ + H2O + Sulfite  (cytosol)
   Genes: WP_043650140.1

9. Enterochelin transport (secretion periplasm)
   Enterochelin [periplasm] + H+ [periplasm] → H+ [cytosol] + Enterochelin [extracellular space]
   Genes: WP_043647441.1

10. Ferroxidase, EC 1.16.3.1
   4 Fe2+ + 4 H+ + O2 → 4 Fe3+ + 2 H2O  (periplasm)
   Genes: WP_043650747.1

11. Mercury (Hg+2) ABC transporter (periplasm)
   ATP [cytosol] + H2O [cytosol] + Hg2+ [cytosol] → ADP [cytosol] + H+ [cytosol] + Phosphate [cytosol] + Hg2+ [periplasm]
   Genes: WP_041561507.1

12. Magnesium (Mg+2) ABC transporter (ubtake, periplasm), EC 3.6.3.2
   ATP [cytosol] + H2O [cytosol] + Magnesium [periplasm] → ADP [cytosol] + H+ [cytosol] + Magnesium [cytosol] + Phosphate [cytosol]
   Genes: WP_083885244.1

13. Sodium proton antiporter (H:NA is 2) (periplasm)
   Sodium [cytosol] + 2 H+ [periplasm] → 2 H+ [cytosol] + Sodium [periplasm]
   Genes: WP_043646927.1

14. Sodium transport out via proton antiport (cytoplasm to periplasm)
   Sodium [cytosol] + H+ [periplasm] → H+ [cytosol] + Sodium [periplasm]
   Genes: WP_043658959.1 or WP_043659726.1 or WP_052314557.1

15. Ammonia reversible transport (periplasm)
   Ammonium [periplasm] ⇌ Ammonium [cytosol]
   Genes: none (spontaneous)

16. Nickle (Ni+2) ABC transporter (periplasm), EC 3.6.3.24
   ATP [cytosol] + H2O [cytosol] + Nickel [cytosol] → ADP [cytosol] + H+ [cytosol] + Phosphate [cytosol] + Nickel [periplasm]
   Genes: WP_041561507.1

17. Nickle (Ni+2) transport out via proton antiport (periplasm)
   Nickel [cytosol] + H+ [periplasm] → H+ [cytosol] + Nickel [periplasm]
   Genes: WP_011212265.1 or WP_043655611.1 or WP_043656449.1

18. O2 transport via diffusion (periplasm)
   O2 [periplasm] ⇌ O2 [cytosol]
   Genes: none (spontaneous)

19. Salmochelin S4 transport secretion periplasm
   H+ [periplasm] + Salmochelin-S4 [periplasm] → H+ [cytosol] + Salmochelin-S4 [extracellular space]

20. Cadmium (Cd+2) ABC transporter (periplasm), EC 3.6.3.46
   ATP [cytosol] + Cadmium [cytosol] + H2O [cytosol] → ADP [cytosol] + H+ [cytosol] + Phosphate [cytosol] + Cadmium [periplasm]
   Genes: WP_041561507.1

21. Cadmium (+2) transport in via permease (no H+)
   Cadmium [periplasm] → Cadmium [cytosol]

22. Cadmium (Cd+2) transport out via proton antiport (periplasm)
   Cadmium [cytosol] + H+ [periplasm] → H+ [cytosol] + Cadmium [periplasm]
   Genes: WP_011212265.1 or WP_043655611.1 or WP_043656449.1

23. Cobalt (Co+2) ABC transporter (periplasm)
   ATP [cytosol] + Co2+ [cytosol] + H2O [cytosol] → ADP [cytosol] + H+ [cytosol] + Phosphate [cytosol] + Co2+ [periplasm]
   Genes: WP_041561507.1 or WP_052313960.1

24. Cobalt transport in via permease (no H+)
   Co2+ [periplasm] → Co2+ [cytosol]

25. Cobalt (Co+2) transport out via proton antiport (periplasm)
   Co2+ [cytosol] + H+ [periplasm] → H+ [cytosol] + Co2+ [periplasm]
   Genes: WP_011212265.1 or WP_043655611.1 or WP_043656449.1

26. Potassium transport in via proton symport (periplasm)
   H+ [periplasm] + Potassium [periplasm] → H+ [cytosol] + Potassium [cytosol]
   Genes: WP_043653968.1 or WP_052314187.1

27. Potassium transport out via proton antiport (periplasm)
   Potassium [cytosol] + H+ [periplasm] → H+ [cytosol] + Potassium [periplasm]
   Genes: WP_043657830.1 or WP_043658959.1

28. Manganese (Mn+2) transport out via proton antiport (periplasm)
   Mn2+ [cytosol] + H+ [periplasm] → H+ [cytosol] + Mn2+ [periplasm]
   Genes: WP_011212265.1 or WP_043655611.1 or WP_043656449.1

29. Manganese Mn2 transport via ABC system periplasm, EC 3.6.3.35
   ATP [cytosol] + H2O [cytosol] + Mn2+ [periplasm] → ADP [cytosol] + H+ [cytosol] + Mn2+ [cytosol] + Phosphate [cytosol]
   Genes: (WP_043647232.1 and WP_083884877.1 and WP_085999585.1) or (WP_043648773.1 and WP_043648777.1 and WP_085999585.1)

30. Zinc (Zn+2) ABC transporter, efflux (periplasm), EC 3.6.3.5
   ATP [cytosol] + H2O [cytosol] + Zinc [cytosol] → ADP [cytosol] + H+ [cytosol] + Phosphate [cytosol] + Zinc [periplasm]
   Genes: WP_041561507.1

31. Zinc (Zn+2) transport via ABC system (periplasm), EC 3.6.3.5
   ATP [cytosol] + H2O [cytosol] + Zinc [periplasm] → ADP [cytosol] + H+ [cytosol] + Phosphate [cytosol] + Zinc [cytosol]
   Genes: WP_043647232.1 and WP_083884877.1 and WP_085999585.1

32. Zinc (Zn+2) transport out via proton antiport (periplasm)
   Zinc [cytosol] + H+ [periplasm] → H+ [cytosol] + Zinc [periplasm]
   Genes: WP_011212265.1 or WP_043655611.1 or WP_043656449.1

Genes: WP_041561507.1, WP_011212265.1, WP_043655611.1, WP_043656449.1, WP_052313960.1, WP_052313818.1, WP_043650140.1, WP_043647441.1, WP_043650747.1, WP_043653968.1, WP_052314187.1, WP_043657830.1, WP_043658959.1, WP_083885244.1, WP_043647232.1, WP_083884877.1, WP_085999585.1, WP_043648773.1, WP_043648777.1, WP_043646927.1, WP_043659726.1, WP_052314557.1